# N-Glycan biosynthesis - Xenopus tropicalis (tropical clawed frog)
KEGG pathway xtr00510
Organism: Xenopus tropicalis (tropical clawed frog) (Eukaryotes > Animals > Amphibians > Anura)
The steps and any description are KEGG's general ones. This genome's genes are matched to them by orthology.
Class: Metabolism > Glycan biosynthesis and metabolism

N-glycans or asparagine-linked glycans are major constituents of glycoproteins in eukaryotes. N-glycans are covalently attached to asparagine with the consensus sequence of Asn-X-Ser/Thr by an N-glycosidic bond, GlcNAc b1- Asn. Biosynthesis of N-glycans begins on the cytoplasmic face of the ER membrane with the transferase reaction of UDP-GlcNAc and the lipid-like precursor P-Dol (dolichol phosphate) to generate GlcNAc a1- PP-Dol. After sequential addition of monosaccharides by ALG glycosyltransferases, the N-glycan precursor is attached by the OST (oligosaccharyltransferase) complex to the polypeptide chain that is being synthesized and translocated through the ER membrane. The protein-bound N-glycan precursor is subsequently trimmed, extended, and modified in the ER and Golgi by a complex series of reactions catalyzed by membrane-bound glycosidases and glycosyltransferases. N-glycans thus synthesized are classified into three types: high-mannose type, complex type, and hybrid type. Defects in N-glycan biosynthesis lead to a variety of human diseases known as congenital disorders of glycosylation.

## N-glycan precursor biosynthesis (module M00055, complete in this genome)
1) Dolichyl phosphate => N-Acetyl-D-glucosaminyldiphosphodolichol. UDP-N-acetyl-alpha-D-glucosamine + Dolichyl phosphate <=> UMP + N-Acetyl-D-glucosaminyldiphosphodolichol (R05969, EC 2.7.8.15). Catalysed by UDP-N-acetylglucosamine--dolichyl-phosphate N-acetylglucosaminephosphotransferase: dpagt1 (100487779).
2) N-Acetyl-D-glucosaminyldiphosphodolichol => N,N'-Chitobiosyldiphosphodolichol. UDP-N-acetyl-D-glucosamine + N-Acetyl-D-glucosaminyldiphosphodolichol <=> UDP + N,N'-Chitobiosyldiphosphodolichol (R05970, EC 2.4.1.141). Catalysed by beta-1,4-N-acetylglucosaminyltransferase: alg13 (100145625), alg13l (549862); beta-1,4-N-acetylglucosaminyltransferase: alg14 (100379745).
3) N,N'-Chitobiosyldiphosphodolichol => (GlcNAc)2 (Man)1 (PP-Dol)1. GDP-D-mannose + N,N'-Chitobiosyldiphosphodolichol <=> GDP + G00003 (R05972, EC 2.4.1.142). Catalysed by beta-1,4-mannosyltransferase: alg1 (594994).
4) (GlcNAc)2 (Man)1 (PP-Dol)1 => (GlcNAc)2 (Man)2 (PP-Dol)1. GDP-D-mannose + G00003 <=> GDP + G00004 (R05973, EC 2.4.1.132). Catalysed by alpha-1,3/alpha-1,6-mannosyltransferase: alg2 (595052).
5) (GlcNAc)2 (Man)2 (PP-Dol)1 => (GlcNAc)2 (Man)3 (PP-Dol)1. GDP-D-mannose + G00004 <=> GDP + G00005 (R06238, EC 2.4.1.257). Catalysed by alpha-1,3/alpha-1,6-mannosyltransferase: alg2.
6) (GlcNAc)2 (Man)3 (PP-Dol)1 => (GlcNAc)2 (Man)4 (PP-Dol)1. G00005 + GDP-D-mannose <=> G10526 + GDP (R06127, EC 2.4.1.131). Catalysed by alpha-1,2-mannosyltransferase: alg11 (394898).
7) (GlcNAc)2 (Man)4 (PP-Dol)1 => (GlcNAc)2 (Man)5 (PP-Dol)1. G10526 + GDP-D-mannose <=> G00006 + GDP (R06128, EC 2.4.1.131). Catalysed by alpha-1,2-mannosyltransferase: alg11.
8) (GlcNAc)2 (Man)5 (PP-Dol)1 => (GlcNAc)2 (Man)6 (PP-Dol)1. Dolichyl phosphate D-mannose + G00006 <=> Dolichyl phosphate + G10595 (R06258, EC 2.4.1.258). Catalysed by alpha-1,3-mannosyltransferase: alg3 (100127746).
9) (GlcNAc)2 (Man)6 (PP-Dol)1 => (GlcNAc)2 (Man)7 (PP-Dol)1. Dolichyl phosphate D-mannose + G10595 <=> Dolichyl phosphate + G10596 (R06259, EC 2.4.1.259). Catalysed by alpha-1,2-mannosyltransferase: alg9 (100497477).
10) (GlcNAc)2 (Man)7 (PP-Dol)1 => (GlcNAc)2 (Man)8 (PP-Dol)1. Dolichyl phosphate D-mannose + G10596 <=> Dolichyl phosphate + G10597 (R06260, EC 2.4.1.260). Catalysed by alpha-1,6-mannosyltransferase: alg12 (548874).
11) (GlcNAc)2 (Man)8 (PP-Dol)1 => (GlcNAc)2 (Man)9 (PP-Dol)1. Dolichyl phosphate D-mannose + G10597 <=> Dolichyl phosphate + G00007 (R06261, EC 2.4.1.261). Catalysed by alpha-1,2-mannosyltransferase: alg9.
12) From the substrate of step 1: Dolichyl phosphate => Dolichyl beta-D-glucosyl phosphate. UDP-glucose + Dolichyl phosphate <=> UDP + Dolichyl beta-D-glucosyl phosphate (R01005, EC 2.4.1.117). Catalysed by dolichyl-phosphate beta-glucosyltransferase: alg5 (448472).
13) Dolichyl beta-D-glucosyl phosphate + (GlcNAc)2 (Man)9 (PP-Dol)1 => (Glc)1 (GlcNAc)2 (Man)9 (PP-Dol)1. Dolichyl D-glucosyl phosphate + G00007 <=> Dolichyl phosphate + G10598 (R06262, EC 2.4.1.267). Catalysed by alpha-1,3-glucosyltransferase: alg6 (496948).
14) (Glc)1 (GlcNAc)2 (Man)9 (PP-Dol)1 => (Glc)2 (GlcNAc)2 (Man)9 (PP-Dol)1. Dolichyl D-glucosyl phosphate + G10598 <=> Dolichyl phosphate + G10599 (R06263, EC 2.4.1.265). Catalysed by alpha-1,3-glucosyltransferase: alg8 (548388).
15) (Glc)2 (GlcNAc)2 (Man)9 (PP-Dol)1 => (Glc)3 (GlcNAc)2 (Man)9 (PP-Dol)1. Dolichyl D-glucosyl phosphate + G10599 <=> Dolichyl phosphate + G00008 (R06264, EC 2.4.1.256). Catalysed by alpha-1,2-glucosyltransferase: alg10 (548946).

## N-glycan biosynthesis, complex type (module M00075, complete in this genome)
1) (GlcNAc)3 (Man)5 (Asn)1 => (GlcNAc)3 (Man)3 (Asn)1. G00013 + 2 H2O <=> G00014 + 2 alpha-D-Mannose (R05984, EC 3.2.1.114). Catalysed by alpha-mannosidase II: man2a1 (100036612), man2a2 (448465).
2) (GlcNAc)3 (Man)3 (Asn)1 => (GlcNAc)4 (Man)3 (Asn)1. UDP-N-acetyl-D-glucosamine + G00014 <=> UDP + G00015 (R05985, EC 2.4.1.143). Catalysed by alpha-1,6-mannosyl-glycoprotein beta-1,2-N-acetylglucosaminyltransferase: mgat2l (100493854), mgat2 (448439).
3) (GlcNAc)4 (Man)3 (Asn)1 => (GlcNAc)5 (Man)3 (Asn)1. UDP-N-acetyl-D-glucosamine + G00015 <=> UDP + G00019 (R05986, EC 2.4.1.144). Catalysed by beta-1,4-mannosyl-glycoprotein beta-1,4-N-acetylglucosaminyltransferase: mgat3 (100492491).
4) From the product of step 2: (GlcNAc)4 (Man)3 (Asn)1 => (GlcNAc)5 (Man)3 (Asn)1. UDP-N-acetyl-D-glucosamine + G00015 <=> UDP + G00020 (R05987, EC 2.4.1.145). Catalysed by alpha-1,3-mannosylglycoprotein beta-1,4-N-acetylglucosaminyltransferase A/B: mgat4a (100124983), mgat4d (100145594), mgat4b (100489322).
5) (GlcNAc)5 (Man)3 (Asn)1 => (GlcNAc)6 (Man)3 (Asn)1. UDP-N-acetyl-D-glucosamine + G00020 <=> UDP + G00021 (R05991, EC 2.4.1.155). Catalysed by alpha-1,3(6)-mannosylglycoprotein beta-1,6-N-acetyl-glucosaminyltransferase: mgat5 (100145551); mannosyl alpha-1,6-glycoprotein beta-1,6-N-acetyl-glucosaminyltransferase, isozyme B: mgat5b (100487001).
6) (GlcNAc)6 (Man)3 (Asn)1 => (GlcNAc)7 (Man)3 (Asn)1. UDP-N-acetyl-D-glucosamine + G00021 <=> UDP + G00022 (R05992, EC 2.4.1.201). Catalysed by alpha-1,3-mannosylglycoprotein beta-1,4-N-acetylglucosaminyltransferase C: mgat4c (100486336), mgat4g (100489718).
7) From the product of step 2: (GlcNAc)4 (Man)3 (Asn)1 => Core fucose. GDP-L-fucose + G00015 <=> GDP + Core fucose (R05988, EC 2.4.1.68). Catalysed by glycoprotein 6-alpha-L-fucosyltransferase: fut8 (407913).
8) Core fucose => (Gal)2 (GlcNAc)4 (LFuc)1 (Man)3 (Asn)1. 2 UDP-D-galactose + Core fucose <=> 2 UDP + G00017 (R05989, EC 2.4.1.38). Catalysed by beta-1,4-galactosyltransferase 1: b4galt1 (100145518), b4galt1l (100485024), b4galt1.2 (549418); beta-1,4-galactosyltransferase 2: b4galt2 (100492356); beta-1,4-galactosyltransferase 3: b4galt3 (100486704), 116406683, b4galt3l1 (448369), b4galt3l2 (733985).
9) (Gal)2 (GlcNAc)4 (LFuc)1 (Man)3 (Asn)1 => DS 3. 2 CMP-N-acetylneuraminate + G00017 <=> 2 CMP + DS 3 (R05990, EC 2.4.3.1). Catalysed by beta-galactoside alpha-2,6-sialyltransferase (sialyltransferase 1): st6gal1 (100491268).

## N-glycan precursor trimming (module M00073, complete in this genome)
1) (Glc)3 (GlcNAc)2 (Man)9 (Asn)1 => (Glc)2 (GlcNAc)2 (Man)9 (Asn)1. H2O + G00009 <=> beta-D-Glucose + G00171 (R05979, EC 3.2.1.106). Catalysed by mannosyl-oligosaccharide glucosidase: mogs (619362).
2) (Glc)2 (GlcNAc)2 (Man)9 (Asn)1 => (Glc)1 (GlcNAc)2 (Man)9 (Asn)1. H2O + G00171 <=> D-Glucose + G00010 (R05980, EC 3.2.1.207). Catalysed by mannosyl-oligosaccharide alpha-1,3-glucosidase: ganab (100492576).
3) (Glc)1 (GlcNAc)2 (Man)9 (Asn)1 => (GlcNAc)2 (Man)9 (Asn)1. H2O + G00010 <=> D-Glucose + G00011 (R05981, EC 3.2.1.207). Catalysed by mannosyl-oligosaccharide alpha-1,3-glucosidase: ganab.
4) (GlcNAc)2 (Man)9 (Asn)1 => (GlcNAc)2 (Man)8 (Asn)1. H2O + G00011 <=> D-Mannose + G10694 (R06722, EC 3.2.1.209). Catalysed by endoplasmic reticulum Man9GlcNAc2 1,2-alpha-mannosidase: man1b1 (100145194).
5) (GlcNAc)2 (Man)8 (Asn)1 => (GlcNAc)2 (Man)5 (Asn)1. G10694 + 3 H2O <=> G00012 + 3 D-Mannose (R12479, EC 3.2.1.113). Catalysed by mannosyl-oligosaccharide alpha-1,2-mannosidase: man1a2 (100216029), man1c1 (100485889), man1a1 (100491314).

## Further reactions
(Glc)3 (GlcNAc)2 (Man)9 (PP-Dol)1 + Protein asparagine => Dolichyl diphosphate + (Glc)3 (GlcNAc)2 (Man)9 (Asn)1. Protein asparagine + G00008 <=> Dolichyl diphosphate + G00009 (R05976, EC 2.4.99.18). Catalysed by dolichyl-diphosphooligosaccharide---protein glycosyltransferase: stt3b (100495934), stt3a (407861); dolichyl-diphosphooligosaccharide---protein glycosyltransferase subunit 1 (ribophorin I): rpn1 (395031); dolichyl-diphosphooligosaccharide---protein glycosyltransferase subunit 2 (ribophorin II): rpn2 (496959); dolichyl-diphosphooligosaccharide---protein glycosyltransferase subunit DAD1/OST2: dad1 (549694); dolichyl-diphosphooligosaccharide---protein glycosyltransferase subunit DDOST/WBP1: ddost (100145597); dolichyl-diphosphooligosaccharide---protein glycosyltransferase subunit MAGT1/TUSC3: magt1 (100379785), tusc3 (100487046); oligosaccharyltransferase complex subunit OSTC: ostc (549410); transmembrane protein 258: tmem258 (448722); dolichyl-diphosphooligosaccharide--protein glycosyltransferase subunit KCP2: krtcap2 (100038295).
Dolichol => Dolichyl phosphate. CTP + Dolichol <=> CDP + Dolichyl phosphate (R01018, EC 2.7.1.108). Catalysed by dolichol kinase: dolk (100380159).
GDP-mannose + Dolichyl phosphate => Dolichyl phosphate D-mannose. GDP-mannose + Dolichyl phosphate <=> GDP + Dolichyl phosphate D-mannose (R01009, EC 2.4.1.83). Catalysed by dolichol-phosphate mannosyltransferase: dpm1 (496884); dolichol phosphate-mannose biosynthesis regulatory protein: dpm2 (549051); dolichol-phosphate mannosyltransferase subunit 3: dpm3 (496471).
(GlcNAc)2 (Man)5 (Asn)1 => (GlcNAc)3 (Man)5 (Asn)1. UDP-N-acetyl-D-glucosamine + G00012 <=> UDP + G00013 (R05983, EC 2.4.1.101). Catalysed by alpha-1,3-mannosyl-glycoprotein beta-1,2-N-acetylglucosaminyltransferase: mgat1 (496815).
Dolichyl diphosphate => Dolichyl phosphate. Dolichyl diphosphate + H2O <=> Dolichyl phosphate + Orthophosphate (R01004, EC 3.6.1.43). Catalysed by dolichyldiphosphatase: dolpp1 (549768).
Polyprenol => Dolichol. Dolichol + NADP+ <=> Polyprenol + NADPH + H+ (R12299, EC 1.3.1.94). Catalysed by 3-oxo-5-alpha-steroid 4-dehydrogenase 3 / polyprenol reductase: srd5a3 (779994).
Polyprenol => ditrans,polycis-Polyprenal. Polyprenol + NAD+ <=> ditrans,polycis-Polyprenal + NADH + H+ (R13402, EC 1.1.1.441). Catalysed by polyprenol dehydrogenase [NAD(P)H]: dhrsx (100487450).
ditrans,polycis-Polyprenal => Dolichal. Dolichal + NADP+ <=> ditrans,polycis-Polyprenal + NADPH + H+ (R13444, EC 1.3.1.94). Catalysed by 3-oxo-5-alpha-steroid 4-dehydrogenase 3 / polyprenol reductase: srd5a3.
Dolichal => Dolichol. Dolichol + NADP+ <=> Dolichal + NADPH + H+ (R13403, EC 1.1.1.441). Catalysed by polyprenol dehydrogenase [NAD(P)H]: dhrsx.

## Interactions and regulation (reference wiring, genes placed by orthology)
Key: -> activation, -| inhibition, => induced expression, =| repressed expression, --- binding, -+- dissociation, ..> indirect effect, -/- lost interaction, ... state change.
man1b1 is linked to man1a2/man1c1/man1a1 (relation type not given)
man1a2/man1c1/man1a1 is linked to mgat1 (relation type not given)

## Other genes on the map
st6gal2 (407846): beta-galactoside alpha-2,6-sialyltransferase 2 [K00779; EC 2.4.3.1]

## Compounds on the reference map, across all species
GDP-mannose; Dolichyl phosphate; Dolichol; Dolichyl diphosphate; Dolichyl beta-D-glucosyl phosphate; Protein asparagine; Dolichyl phosphate D-mannose; Polyprenol; ditrans,polycis-Polyprenal; Dolichal; N-Acetyl-D-glucosaminyldiphosphodolichol; N,N'-Chitobiosyldiphosphodolichol; (GlcNAc)2 (Man)1 (PP-Dol)1; (GlcNAc)2 (Man)2 (PP-Dol)1; (GlcNAc)2 (Man)3 (PP-Dol)1; (GlcNAc)2 (Man)5 (PP-Dol)1; (GlcNAc)2 (Man)9 (PP-Dol)1; (Glc)3 (GlcNAc)2 (Man)9 (PP-Dol)1; (Glc)3 (GlcNAc)2 (Man)9 (Asn)1; (Glc)1 (GlcNAc)2 (Man)9 (Asn)1; (GlcNAc)2 (Man)9 (Asn)1; (GlcNAc)2 (Man)5 (Asn)1; (GlcNAc)3 (Man)5 (Asn)1; (GlcNAc)3 (Man)3 (Asn)1; (GlcNAc)4 (Man)3 (Asn)1; Core fucose; (Gal)2 (GlcNAc)4 (LFuc)1 (Man)3 (Asn)1; DS 3; (GlcNAc)5 (Man)3 (Asn)1; (GlcNAc)5 (Man)3 (Asn)1; (GlcNAc)6 (Man)3 (Asn)1; (GlcNAc)7 (Man)3 (Asn)1; (Glc)2 (GlcNAc)2 (Man)9 (Asn)1; (GlcNAc)2 (Man)4 (PP-Dol)1; (GlcNAc)2 (Man)6 (PP-Dol)1; (GlcNAc)2 (Man)7 (PP-Dol)1; (GlcNAc)2 (Man)8 (PP-Dol)1; (Glc)1 (GlcNAc)2 (Man)9 (PP-Dol)1; (Glc)2 (GlcNAc)2 (Man)9 (PP-Dol)1; (GlcNAc)2 (Man)8 (Asn)1

## Modules complete in this genome
N-glycan precursor biosynthesis (M00055)
N-glycosylation by oligosaccharyltransferase (M00072)
N-glycan precursor trimming (M00073)
N-glycan biosynthesis, complex type (M00075)

## Related pathways
Fructose and mannose metabolism; Other glycan degradation; Various types of N-glycan biosynthesis; Mannose type O-glycan biosynthesis; Amino sugar and nucleotide sugar metabolism; Glycosaminoglycan biosynthesis - keratan sulfate; Glycosylphosphatidylinositol (GPI)-anchor biosynthesis; Terpenoid backbone biosynthesis

## References
Schutzbach JS. The role of the lipid matrix in the biosynthesis of dolichyl-linked oligosaccharides. Glycoconj J 14:175-82 (1997) PMID:9111134
Oriol R et al. Common origin and evolution of glycosyltransferases using Dol-P-monosaccharides as donor substrate. Mol Biol Evol 19:1451-63 (2002) doi:10.1093/oxfordjournals.molbev.a004208
Thiel C et al. A new type of congenital disorders of glycosylation (CDG-Ii) provides new insights into the early steps of dolichol-linked oligosaccharide biosynthesis. J Biol Chem 278:22498-505 (2003) doi:10.1074/jbc.M302850200
Cipollo JF et al. The yeast ALG11 gene specifies addition of the terminal alpha 1,2-Man to the Man5GlcNAc2-PP-dolichol N-glycosylation intermediate formed on the cytosolic side of the endoplasmic reticulum. J Biol Chem 276:21828-40 (2001) doi:10.1074/jbc.M010896200
Frank CG and Aebi M. ALG9 mannosyltransferase is involved in two different steps of lipid-linked oligosaccharide biosynthesis. Glycobiology 15:1156-63 (2005) doi:10.1093/glycob/cwj002
O'Reilly MK et al. In vitro evidence for the dual function of Alg2 and Alg11: essential mannosyltransferases in N-linked glycoprotein biosynthesis. Biochemistry 45:9593-603 (2006) doi:10.1021/bi060878o
